Glycerolipid metabolism in Lonchura striata

Class: Lipid metabolism. Proteins placed by automatic annotation (unreviewed entries).

Member: diacylglycerol kinase (ATP) (EC 2.7.1.107). Genes: DGKI (RLOC_00011461, A0A218V0Y5)
  a 1,2-diacyl-sn-glycerol + ATP = a 1,2-diacyl-sn-glycero-3-phosphate + ADP + H(+) [RHEA:10272]
  1,2-di-(9Z-octadecenoyl)-sn-glycerol + ATP = 1,2-di-(9Z-octadecenoyl)-sn-glycero-3-phosphate + ADP + H(+) [RHEA:40327]
  1-octadecanoyl-2-(5Z,8Z,11Z,14Z-eicosatetraenoyl)-sn-glycerol + ATP = 1-octadecanoyl-2-(5Z,8Z,11Z,14Z-eicosatetraenoyl)-sn-glycero-3-phosphate + ADP + H(+) [RHEA:40323]
Member: diacylglycerol kinase (ATP) (EC 2.7.1.107); alkylglycerol kinase (EC 2.7.1.93). Genes: DGKQ (RLOC_00006787, A0A218UI92)
  a 1,2-diacyl-sn-glycerol + ATP = a 1,2-diacyl-sn-glycero-3-phosphate + ADP + H(+) [RHEA:10272]
  1,2-di-(9Z-octadecenoyl)-sn-glycerol + ATP = 1,2-di-(9Z-octadecenoyl)-sn-glycero-3-phosphate + ADP + H(+) [RHEA:40327]
  1-octadecanoyl-2-(5Z,8Z,11Z,14Z-eicosatetraenoyl)-sn-glycerol + ATP = 1-octadecanoyl-2-(5Z,8Z,11Z,14Z-eicosatetraenoyl)-sn-glycero-3-phosphate + ADP + H(+) [RHEA:40323]
  1-O-hexadecyl-sn-glycerol + ATP = 1-O-hexadecyl-sn-glycero-3-phosphate + ADP + H(+) [RHEA:41672]
  1-O-alkyl-2-acyl-sn-glycerol + ATP = 1-O-alkyl-2-acyl-sn-glycero-3-phosphate + ADP + H(+) [RHEA:44072]
  1-O-hexadecyl-2-acetyl-sn-glycerol + ATP = 1-O-hexadecyl-2-acetyl-sn-glycero-3-phosphate + ADP + H(+) [RHEA:41676]
  a 1-O-alkyl-sn-glycerol + ATP = a 1-O-alkyl-sn-glycero-3-phosphate + ADP + H(+) [RHEA:16937]
Member: diacylglycerol kinase (ATP) (EC 2.7.1.107). Genes: DGKB_1 (RLOC_00003890, A0A218UBR8), DGKB_0 (RLOC_00008052, A0A218V7R6)
  a 1,2-diacyl-sn-glycerol + ATP = a 1,2-diacyl-sn-glycero-3-phosphate + ADP + H(+) [RHEA:10272]
  1,2-di-(9Z-octadecenoyl)-sn-glycerol + ATP = 1,2-di-(9Z-octadecenoyl)-sn-glycero-3-phosphate + ADP + H(+) [RHEA:40327]
  1-octadecanoyl-2-(5Z,8Z,11Z,14Z-eicosatetraenoyl)-sn-glycerol + ATP = 1-octadecanoyl-2-(5Z,8Z,11Z,14Z-eicosatetraenoyl)-sn-glycero-3-phosphate + ADP + H(+) [RHEA:40323]
  1,2-didecanoyl-sn-glycerol + ATP = 1,2-didecanoyl-sn-glycero-3-phosphate + ADP + H(+) [RHEA:43428]
Member: diacylglycerol kinase (ATP) (EC 2.7.1.107). Genes: DGKE (RLOC_00009281, A0A218UV63)
  a 1,2-diacyl-sn-glycerol + ATP = a 1,2-diacyl-sn-glycero-3-phosphate + ADP + H(+) [RHEA:10272]
  1,2-di-(9Z-octadecenoyl)-sn-glycerol + ATP = 1,2-di-(9Z-octadecenoyl)-sn-glycero-3-phosphate + ADP + H(+) [RHEA:40327]
  1-octadecanoyl-2-(9Z,12Z)-octadecadienoyl-sn-glycerol + ATP = 1-octadecanoyl-2-(9Z,12Z-octadecadienoyl)-sn-glycero-3-phosphate + ADP + H(+) [RHEA:40339]
  1-eicosanoyl-2-(5Z,8Z,11Z,14Z)-eicosatetraenoyl-sn-glycerol + ATP = 1-eicosanoyl-2-(5Z,8Z,11Z,14Z)-eicosatetraenoyl-sn-glycero-3-phosphate + ADP + H(+) [RHEA:40331]
  1,2-di-(5Z,8Z,11Z,14Z)-eicosatetraenoyl-sn-glycerol + ATP = 1,2-di-(5Z,8Z,11Z,14Z)-eicosatetraenoyl-sn-glycero-3-phosphate + ADP + H(+) [RHEA:40351]
  1-hexadecanoyl-2-(5Z,8Z,11Z,14Z-eicosatetraenoyl)-sn-glycerol + ATP = 1-hexadecanoyl-2-(5Z,8Z,11Z,14Z-eicosatetraenoyl)-sn-glycero-3-phosphate + ADP + H(+) [RHEA:40335]
  1,2-di-(9Z,12Z-octadecadienoyl)-sn-glycerol + ATP = 1,2-di-(9Z,12Z-octadecadienoyl)-sn-glycero-3-phosphate + ADP + H(+) [RHEA:40355]
Member: diacylglycerol kinase (ATP) (EC 2.7.1.107). Genes: DGKD (RLOC_00008758, A0A218UCC7), DGKH_1 (RLOC_00014668, A0A218V3P7), DGKH_0 (RLOC_00013593, A0A218VDY3)
  1,2-di-(9Z-octadecenoyl)-sn-glycerol + ATP = 1,2-di-(9Z-octadecenoyl)-sn-glycero-3-phosphate + ADP + H(+) [RHEA:40327]
  a 1,2-diacyl-sn-glycerol + ATP = a 1,2-diacyl-sn-glycero-3-phosphate + ADP + H(+) [RHEA:10272]
Member: diacylglycerol kinase (ATP) (EC 2.7.1.107); acylglycerol kinase (EC 2.7.1.94); ceramide kinase (EC 2.7.1.138). Genes: AGK (RLOC_00011466, A0A218V0R8)
  1,2-di-(9Z-octadecenoyl)-sn-glycerol + ATP = 1,2-di-(9Z-octadecenoyl)-sn-glycero-3-phosphate + ADP + H(+) [RHEA:40327]
  a 1,2-diacyl-sn-glycerol + ATP = a 1,2-diacyl-sn-glycero-3-phosphate + ADP + H(+) [RHEA:10272]
  a 1-acyl-sn-glycerol + ATP = a 1-acyl-sn-glycero-3-phosphate + ADP + H(+) [RHEA:33747]
  1-(5Z,8Z,11Z,14Z-eicosatetraenoyl)-sn-glycerol + ATP = 1-(5Z,8Z,11Z,14Z-eicosatetraenoyl)-sn-glycero-3-phosphate + ADP + H(+) [RHEA:43328]
  a monoacylglycerol + ATP = a monoacyl-sn-glycero-3-phosphate + ADP + H(+) [RHEA:19293]
  1-(9Z-octadecenoyl)-sn-glycerol + ATP = 1-(9Z-octadecenoyl)-sn-glycero-3-phosphate + ADP + H(+) [RHEA:41079]
  a 2-acylglycerol + ATP = a 2-acyl-sn-glycerol 3-phosphate + ADP + H(+) [RHEA:39847]
  1-hexadecanoyl-sn-glycerol + ATP = 1-hexadecanoyl-sn-glycero-3-phosphate + ADP + H(+) [RHEA:43308]
  N-(hexanoyl)sphing-4-enine + ATP = N-hexanoylsphing-4-enine 1-phosphate + ADP + H(+) [RHEA:43312]
  2-(5Z,8Z,11Z,14Z-eicosatetraenoyl)-glycerol + ATP = 2-(5Z,8Z,11Z,14Z-eicosatetraenoyl)-sn-glycero-3-phosphate + ADP + H(+) [RHEA:43316]
  an N-acylsphing-4-enine + ATP = an N-acylsphing-4-enine 1-phosphate + ADP + H(+) [RHEA:17929]
Member: diacylglycerol kinase (ATP) (EC 2.7.1.107); alkylglycerol kinase (EC 2.7.1.93). Genes: DGKZ (RLOC_00009878, A0A218V9Z1)
  1,2-di-(9Z-octadecenoyl)-sn-glycerol + ATP = 1,2-di-(9Z-octadecenoyl)-sn-glycero-3-phosphate + ADP + H(+) [RHEA:40327]
  a 1,2-diacyl-sn-glycerol + ATP = a 1,2-diacyl-sn-glycero-3-phosphate + ADP + H(+) [RHEA:10272]
  1-octadecanoyl-2-(5Z,8Z,11Z,14Z-eicosatetraenoyl)-sn-glycerol + ATP = 1-octadecanoyl-2-(5Z,8Z,11Z,14Z-eicosatetraenoyl)-sn-glycero-3-phosphate + ADP + H(+) [RHEA:40323]
  1,2-didecanoyl-sn-glycerol + ATP = 1,2-didecanoyl-sn-glycero-3-phosphate + ADP + H(+) [RHEA:43428]
  1-O-hexadecyl-sn-glycerol + ATP = 1-O-hexadecyl-sn-glycero-3-phosphate + ADP + H(+) [RHEA:41672]
  a 1-O-alkyl-sn-glycerol + ATP = a 1-O-alkyl-sn-glycero-3-phosphate + ADP + H(+) [RHEA:16937]
  1-O-hexadecyl-2-acetyl-sn-glycerol + ATP = 1-O-hexadecyl-2-acetyl-sn-glycero-3-phosphate + ADP + H(+) [RHEA:41676]
  1-O-alkyl-2-acyl-sn-glycerol + ATP = 1-O-alkyl-2-acyl-sn-glycero-3-phosphate + ADP + H(+) [RHEA:44072]
  1-O-hexadecyl-2-(9Z-octadecenoyl)-sn-glycerol + ATP = 1-O-hexadecyl-2-(9Z-octadecenoyl)-sn-glycero-3-phosphate + ADP + H(+) [RHEA:40407]
  1-O-hexadecyl-2-(5Z,8Z,11Z,14Z-eicosatetraenoyl)-sn-glycerol + ATP = 1-O-hexadecyl-2-(5Z,8Z,11Z,14Z-eicosatetraenoyl)-sn-glycero-3-phosphate + ADP + H(+) [RHEA:40403]
  1-hexadecanoyl-2-(9Z-octadecenoyl)-sn-glycerol + ATP = 1-hexadecanoyl-2-(9Z-octadecenoyl)-sn-glycero-3-phosphate + ADP + H(+) [RHEA:43416]
  1,2-di-(5Z,8Z,11Z,14Z)-eicosatetraenoyl-sn-glycerol + ATP = 1,2-di-(5Z,8Z,11Z,14Z)-eicosatetraenoyl-sn-glycero-3-phosphate + ADP + H(+) [RHEA:40351]
  1-hexadecanoyl-2-(5Z,8Z,11Z,14Z-eicosatetraenoyl)-sn-glycerol + ATP = 1-hexadecanoyl-2-(5Z,8Z,11Z,14Z-eicosatetraenoyl)-sn-glycero-3-phosphate + ADP + H(+) [RHEA:40335]
  1-eicosanoyl-2-(5Z,8Z,11Z,14Z)-eicosatetraenoyl-sn-glycerol + ATP = 1-eicosanoyl-2-(5Z,8Z,11Z,14Z)-eicosatetraenoyl-sn-glycero-3-phosphate + ADP + H(+) [RHEA:40331]
  1-(9Z-octadecenoyl)-2-hexadecanoyl-sn-glycerol + ATP = 1-(9Z)-octadecenoyl-2-hexadecanoyl-sn-glycero-3-phosphate + ADP + H(+) [RHEA:43420]
  1,2-ditetradecanoyl-sn-glycerol + ATP = 1,2-ditetradecanoyl-sn-glycero-3-phosphate + ADP + H(+) [RHEA:43444]
  1-octadecanoyl-2-(4Z,7Z,10Z,13Z,16Z,19Z-docosahexaenoyl)-sn-glycerol + ATP = 1-octadecanoyl-2-(4Z,7Z,10Z,13Z,16Z,19Z-docosahexaenoyl)-sn-glycero-3-phosphate + ADP + H(+) [RHEA:40359]
  1-octadecanoyl-2-(9Z-octadecenoyl)-sn-glycerol + ATP = 1-octadecanoyl-2-(9Z-octadecenoyl)-sn-glycero-3-phosphate + ADP + H(+) [RHEA:43424]
